Pak3
Organism: Mus musculus (translated from human by orthology)
Evidence: text mining, prediction, high-throughput screens or automatic expansion of pathway diagrams; not curated as such by hand
Identifier: Q61036
Protein name: Serine/threonine-protein kinase PAK 3

Text-mined or predicted regulation:
Transcription factors without a cited paper, each regulates transcription of Pak3: Cebpa, Ctcf, Foxa1, Stat1, Tfap2c [PAZAR, DoRothEA confidence D]; Sox11 [ReMap, DoRothEA confidence D]